# Signaling pathways regulating pluripotency of stem cells - Orcinus orca (killer whale)
KEGG pathway oor04550
Organism: Orcinus orca (killer whale) (Eukaryotes > Animals > Mammals > Artiodactyla)
Derived from the reference map by orthology, which does not show that the pathway is active here.
Class: Cellular Processes > Cellular community - eukaryotes

[Interactions and regulation (reference wiring, genes placed by orthology)]
LIF activates LIFR/IL6ST.
LIFR/IL6ST activates JAK1/JAK3, GRB2 and PIK3CA group (PIK3CA, PIK3CD, PIK3CB, PIK3R3, PIK3R2, PIK3R1).
PIK3CA group indirectly activates AKT2/AKT1/AKT3.
GRB2 indirectly activates MAP2K1/MAP2K2.
MAP2K1/MAP2K2 activates MAPK1/MAPK3 by phosphorylation.
MAPK1/MAPK3 inhibits TBX3.
TBX3 induces expression of NANOG/101279811 [NANOG].
NANOG/101279811 [NANOG] induces expression of POU5F1.
POU5F1 induces expression of SOX2.
SOX2 induces expression of NANOG/101279811 [NANOG].
JAK1/JAK3 activates STAT3.
STAT3 induces expression of KLF4 and MYC.
KLF4 induces expression of SOX2.
INHBA group (INHBA, INHBB, INHBC, INHBE) activates ACVR1B group (ACVR1B, ACVR1C, ACVR2A, ACVR2B).
ACVR1B group activates SMAD2/SMAD3.
NODAL activates ACVR1B group.
BMP4 activates BMPR1A group (BMPR1A, BMPR1B, ACVR1, BMPR2).
BMPR1A group activates SMAD1/SMAD5/SMAD9.
BMPR1A group indirectly inhibits MAPK1/MAPK3 and MAPK13 group (MAPK13, MAPK14, 101287579 [P38], 101287833 [P38]).
SMAD1/SMAD5/SMAD9 induces expression of DUSP9 and ID1 group (ID1, ID2, ID3, ID4).
SMAD1/SMAD5/SMAD9 binds SMAD4.
DUSP9 inhibits MAPK1/MAPK3.
WNT1 group (WNT1, WNT2, WNT2B, WNT3, WNT3A, WNT4, WNT5A, WNT5B, WNT6, WNT7A, WNT7B, WNT8A, WNT8B, WNT9B, WNT9A, WNT10B, WNT10A, WNT11, WNT16) activates FZD2 group (FZD2, FZD3, FZD4, FZD8, FZD5, FZD6, FZD1, FZD7, FZD9, FZD10).
FZD2 group activates DVL3/DVL2/DVL1.
DVL3/DVL2/DVL1 inhibits GSK3B.
GSK3B inhibits CTNNB1 by phosphorylation.
CTNNB1 inhibits TCF3.
TCF3 represses expression of ESRRB/101289934 [NR3B2].
The complex of APC/APC2 + AXIN1/AXIN2 + CTNNB1 activates TCF7.
SMAD2/SMAD3 binds SMAD4.
FGF2 activates FGFR1 group (FGFR1, FGFR2, FGFR3, FGFR4).
FGFR1 group activates HRAS group (HRAS, KRAS, NRAS, 101271947 [HRAS]) and PIK3CA group.
HRAS group activates RAF1.
RAF1 activates MAP2K1/MAP2K2 by phosphorylation.
IGF1 activates IGF1R.
IGF1R activates PIK3CA group.
WNT1 group activates FZD2 group.
GSK3B inhibits MYC by phosphorylation.

[Genes]
WNT2 (101279049): protein Wnt-2 [K00182]
WNT2B (101289035): protein Wnt-2b isoform X2 [K00182]
WNT3 (101279993): proto-oncogene Wnt-3 isoform X3 [K00312]
WNT3A (101282623): protein Wnt-3a [K00312]
WNT4 (101270876): protein Wnt-4 isoform X2 [K00408]
WNT5A (101278965): protein Wnt-5a isoform X2 [K00444]
WNT5B (101289426): protein Wnt-5b [K00444]
WNT6 (101288015): protein Wnt-6 isoform X2 [K00445]
WNT7A (101278865): protein Wnt-7a [K00572]
WNT7B (101282844): protein Wnt-7b isoform X3 [K00572]
WNT8A (101278440): protein Wnt-8a isoform X2 [K00714]
WNT8B (101284317): protein Wnt-8b [K00714]
PIK3CA (101278075): phosphatidylinositol 4,5-bisphosphate 3-kinase catalytic subunit alpha isoform [K00922; EC 2.7.1.153]
PIK3CD (101278974): phosphatidylinositol 4,5-bisphosphate 3-kinase catalytic subunit delta isoform isoform X2 [K00922; EC 2.7.1.153]
PIK3CB (101283011): phosphatidylinositol 4,5-bisphosphate 3-kinase catalytic subunit beta isoform isoform X1 [K00922; EC 2.7.1.153]
WNT9B (101280238): protein Wnt-9b [K01064]
WNT9A (101282876): protein Wnt-9a isoform X2 [K01064]
WNT10B (101270797): protein Wnt-10b [K01357]
WNT10A (101287762): protein Wnt-10a [K01357]
WNT11 (101284277): protein Wnt-11 isoform X1 [K01384]
WNT16 (101286771): protein Wnt-16 [K01558]
APC (101275920): adenomatous polyposis coli protein isoform X1 [K02085]
APC2 (101276919): adenomatous polyposis coli protein 2 isoform X4 [K02085]
CTNNB1 (101289583): catenin beta-1 [K02105]
AXIN1 (101272348): axin 1 [K02157]
FZD2 (101275160): frizzled-2 [K02235]
FZD3 (101285690): frizzled-3 isoform X2 [K02329]
DVL3 (101270557): LOW QUALITY PROTEIN: segment polarity protein dishevelled homolog DVL-3 [K02353]
DVL2 (101274659): segment polarity protein dishevelled homolog DVL-2 isoform X7 [K02353]
DVL1 (101278332): segment polarity protein dishevelled homolog DVL-1 isoform X2 [K02353]
FZD4 (101278647): frizzled-4 [K02354]
FZD8 (101277128): frizzled-8 [K02375]
FZD5 (101285816): frizzled-5 [K02375]
FZD6 (101270887): frizzled-6 [K02376]
FZD1 (101276229): frizzled-1 [K02432]
FZD7 (101277955): frizzled-7 [K02432]
TCF7 (101289599): transcription factor 7 isoform X3 [K02620]
PIK3R3 (101277568): phosphatidylinositol 3-kinase regulatory subunit gamma isoform X1 [K02649]
PIK3R2 (101281352): phosphatidylinositol 3-kinase regulatory subunit beta isoform X2 [K02649]
PIK3R1 (101285437): phosphatidylinositol 3-kinase regulatory subunit alpha isoform X1 [K02649]
101271947: GTPase HRas-like isoform X4 [K02833]
HRAS (101286301): GTPase HRas isoform X2 [K02833]
FZD9 (101283735): frizzled-9 [K02842]
FZD10 (101284263): frizzled-10 [K02842]
GSK3B (101283259): glycogen synthase kinase-3 beta isoform X1 [K03083; EC 2.7.11.26]
WNT1 (101270541): proto-oncogene Wnt-1 [K03209]
FGFR1 (101279623): fibroblast growth factor receptor 1 isoform X3 [K04362; EC 2.7.10.1]
GRB2 (101271441): growth factor receptor-bound protein 2 [K04364]
RAF1 (101272984): RAF proto-oncogene serine/threonine-protein kinase isoform X1 [K04366; EC 2.7.11.1]
MAP2K1 (101286388): dual specificity mitogen-activated protein kinase kinase 1 [K04368; EC 2.7.12.2]
MAP2K2 (101287162): dual specificity mitogen-activated protein kinase kinase 2 isoform X1 [K04369; EC 2.7.12.2]
MAPK1 (101273287): mitogen-activated protein kinase 1 isoform X1 [K04371; EC 2.7.11.24]
MAPK3 (101289394): mitogen-activated protein kinase 3 [K04371; EC 2.7.11.24]
MYC (101274490): myc proto-oncogene protein [K04377]
AXIN2 (101277024): axin-2 isoform X1 [K04385]
MAPK13 (101269212): mitogen-activated protein kinase 13 isoform X7 [K04441; EC 2.7.11.24]
MAPK14 (101269458): mitogen-activated protein kinase 14 isoform X1 [K04441; EC 2.7.11.24]
101287579: mitogen-activated protein kinase 12 isoform X6 [K04441; EC 2.7.11.24]
101287833: mitogen-activated protein kinase 11 isoform X5 [K04441; EC 2.7.11.24]
AKT2 (101272095): RAC-beta serine/threonine-protein kinase isoform X1 [K04456; EC 2.7.11.1]
AKT1 (101273316): RAC-alpha serine/threonine-protein kinase isoform X2 [K04456; EC 2.7.11.1]
AKT3 (101288103): RAC-gamma serine/threonine-protein kinase isoform X2 [K04456; EC 2.7.11.1]
SMAD2 (101278299): mothers against decapentaplegic homolog 2 isoform X1 [K04500]
SMAD4 (101285250): mothers against decapentaplegic homolog 4 [K04501]
BMP4 (101278431): bone morphogenetic protein 4 [K04662]
NODAL (101289673): nodal homolog [K04666]
INHBA (101273061): inhibin beta A chain [K04667]
101286797: left-right determination factor 2 [K04668]
101287638: left-right determination factor 2-like isoform X1 [K04668]
ACVR2A (101283151): activin receptor type-2A isoform X1 [K04670; EC 2.7.11.30]
BMPR2 (101276638): bone morphogenetic protein receptor type-2 isoform X1 [K04671; EC 2.7.11.30]
BMPR1A (101283235): bone morphogenetic protein receptor type-1A [K04673; EC 2.7.11.30]
ACVR1 (101285877): activin receptor type-1 isoform X2 [K04675; EC 2.7.11.30]
SMAD1 (101288860): mothers against decapentaplegic homolog 1 isoform X1 [K04676]
ID1 (101287558): DNA-binding protein inhibitor ID-1 [K04680]
STAT3 (101281369): signal transducer and activator of transcription 3 isoform X1 [K04692]
LIFR (101269284): leukemia inhibitory factor receptor [K05058]
IL6ST (101287401): interleukin-6 receptor subunit beta isoform X1 [K05060]
IGF1R (101281976): insulin-like growth factor 1 receptor isoform X4 [K05087; EC 2.7.10.1]
FGFR2 (101272068): fibroblast growth factor receptor 2 isoform X3 [K05093; EC 2.7.10.1]
FGFR3 (101273169): fibroblast growth factor receptor 3 isoform X6 [K05094; EC 2.7.10.1]
FGFR4 (101280121): fibroblast growth factor receptor 4 isoform X1 [K05095; EC 2.7.10.1]
LIF (101280797): leukemia inhibitory factor isoform X2 [K05419]
IGF1 (101269950): insulin-like growth factor I isoform X2 [K05459]
KRAS (101281897): GTPase KRas isoform X2 [K07827]
NRAS (101276138): GTPase NRas [K07828]
ONECUT1 (101290246): hepatocyte nuclear factor 6 [K08026]
PAX6 (101287019): paired box protein Pax-6 isoform X3 [K08031]
101289934: LOW QUALITY PROTEIN: steroid hormone receptor ERR2-like [K08553]
ESRRB (101289992): steroid hormone receptor ERR2 isoform X2 [K08553]
TCF3 (101277248): transcription factor E2-alpha isoform X1 [K09063]
HAND1 (101287078): heart- and neural crest derivatives-expressed protein 1 [K09071]
NEUROG1 (101284118): neurogenin-1 [K09081]
101274536: LOW QUALITY PROTEIN: RE1-silencing transcription factor-like [K09222]
101285771: RE1-silencing transcription factor-like isoform X2 [K09222]
101286016: RE1-silencing transcription factor isoform X1 [K09222]
HOXD1 (101280892): homeobox protein Hox-D1 [K09301]
HOXA1 (101285323): homeobox protein Hox-A1 isoform X1 [K09301]
HOXB1 (101290093): homeobox protein Hox-B1 [K09301]
OTX1 (101288939): homeobox protein OTX1 [K09326]
HESX1 (101282554): homeobox expressed in ES cells 1 isoform X1 [K09354]
POU5F1 (101272336): POU domain, class 5, transcription factor 1 [K09367]
ISL1 (101279197): insulin gene enhancer protein ISL-1 [K09370]
ZFHX3 (101272445): zinc finger homeobox protein 3 isoform X1 [K09378]
NANOG (101272537): homeobox protein NANOG isoform X1 [K10164]
101279811: LOW QUALITY PROTEIN: homeobox protein NANOG-like [K10164]
TBX3 (101271214): T-box transcription factor TBX3 isoform X1 [K10177]
RIF1 (101270890): telomere-associated protein RIF1 [K11138]
JAK1 (101275383): tyrosine-protein kinase JAK1 [K11217; EC 2.7.10.2]
JAK3 (101283171): tyrosine-protein kinase JAK3 [K11218; EC 2.7.10.2]
KAT6A (101269200): histone acetyltransferase KAT6A isoform X1 [K11305; EC 2.3.1.48]
SETDB1 (101270688): histone-lysine N-methyltransferase SETDB1 isoform X1 [K11421; EC 2.1.1.366]
BMI1 (101270487): polycomb complex protein BMI-1 [K11459]
PCGF2 (101276645): polycomb group RING finger protein 2 isoform X1 [K11460]
PCGF6 (101281215): polycomb group RING finger protein 6 [K11470]
JARID2 (101274272): protein Jumonji isoform X3 [K11478]
PCGF1 (101275453): polycomb group RING finger protein 1 isoform X2 [K11487]
PCGF3 (101276905): polycomb group RING finger protein 3 isoform X4 [K11488]
PCGF5 (101273302): polycomb group RING finger protein 5 isoform X1 [K11489]
125964881: polycomb group RING finger protein 5-like [K11489]
ACVR1B (101273958): activin receptor type-1B isoform X8 [K13567; EC 2.7.11.30]
ACVR1C (101286390): activin receptor type-1C [K13568; EC 2.7.11.30]
BMPR1B (101287667): bone morphogenetic protein receptor type-1B isoform X1 [K13578; EC 2.7.11.30]
ACVR2B (101277282): activin receptor type-2B isoform X2 [K13596; EC 2.7.11.30]
SMARCAD1 (101285203): SWI/SNF-related matrix-associated actin-dependent regulator of chromatin subfamily A containing DEAD/H box 1 isoform X2 [K14439; EC 5.6.2.-]
MEIS1 (101270805): homeobox protein Meis1 isoform X5 [K15613]
SMAD5 (101270415): mothers against decapentaplegic homolog 5 [K16790]
SMAD9 (101280698): mothers against decapentaplegic homolog 9 [K16791]
SOX2 (117196053): transcription factor SOX-2 [K16796]
ID2 (101274357): DNA-binding protein inhibitor ID-2 [K17693]
ID3 (101287106): DNA-binding protein inhibitor ID-3 [K17694]
ID4 (101269887): DNA-binding protein inhibitor ID-4 isoform X2 [K17695]
KLF4 (101276094): Krueppel-like factor 4 isoform X1 [K17846]
MYF5 (101277048): myogenic factor 5 [K18484]
ZIC3 (101273556): zinc finger protein ZIC 3 isoform X1 [K18487]
DLX5 (101284473): homeobox protein DLX-5 [K18489]
ESX1 (101289793): homeobox protein ESX1 [K18491]
LHX5 (101270410): LIM/homeobox protein Lhx5 isoform X2 [K18493]
FGF2 (101280803): fibroblast growth factor 2 [K18497]
DUSP9 (101274813): dual specificity protein phosphatase 9 [K18498; EC 3.1.3.16, 3.1.3.48]
SKIL (101287386): ski-like protein isoform X1 [K18499]
INHBB (101279483): inhibin beta B chain [K22687]
INHBC (101276532): inhibin beta C chain [K22688]
INHBE (101276778): inhibin beta E chain [K22689]
SMAD3 (101288074): mothers against decapentaplegic homolog 3 isoform X1 [K23605]
